Organism: Calamus simplicifolius
Source: MapMan bin assignment (PLAZA 5.0)

Genes assigned to this bin (2):
- CALSI_Maker00037628
- CALSI_Maker00037756

MapMan bin: Photosynthesis > photophosphorylation > chlororespiration > non-heme diiron quinol oxidase (PTOX)
Identifier: 1.1.8.2
Parent bin: Photosynthesis > photophosphorylation > chlororespiration
